Selenocysteinyl-tRNA(Sec) biosynthesis in Pseudooceanicola marinus

Class: Aminoacyl-tRNA biosynthesis. Proteins placed by automatic annotation (unreviewed entries).

Sub-pathway: L-seryl-tRNA(Sec) from L-serine and tRNA(Sec)
Step 1 of 1: serine--tRNA ligase (EC 6.1.1.11). Genes: serS (PSM7751_01189, A0A1X6YRU2)
  tRNA(Sec) + L-serine + ATP = L-seryl-tRNA(Sec) + AMP + diphosphate + H(+) [RHEA:42580]
  tRNA(Ser) + L-serine + ATP = L-seryl-tRNA(Ser) + AMP + diphosphate + H(+) [RHEA:12292]
